EIF5A hypusination in Torulaspora globosa

Class: Protein modification. Proteins placed by automatic annotation (unreviewed entries).

Member: deoxyhypusine monooxygenase (EC 1.14.99.29). Genes: LIA1 (HG536_0G04650, A0A7G3ZM67), LIA1 (HG537_0H04360, A0A7H9HZK4)
  [eIF5A protein]-deoxyhypusine + AH2 + O2 = [eIF5A protein]-hypusine + A + H2O [RHEA:14101]
